Organism: Homo sapiens

Components:
SAP18 (Histone deacetylase complex subunit SAP18, UniProt O00422)
EIF4A3 (Eukaryotic initiation factor 4A-III, UniProt P38919)
MAGOH (Protein mago nashi homolog, UniProt P61326)
SNIP1 (Smad nuclear-interacting protein 1, UniProt Q8TAD8)
PNN (Pinin, UniProt Q9H307)
CCDC9 (Coiled-coil domain-containing protein 9, UniProt Q9Y3X0)
RBM8A (RNA-binding protein 8A, UniProt Q9Y5S9)

hu.MAP: huMAP3_07561.1
Evidence: machine learning method evidence used in automatic assertion (ECO:0008004)

Complex: Predicted complex CCDC9-EIF4A3-MAGOH-PNN and others
Complex Portal accession: CPX-21746